Osmoregulated periplasmic glucan (OPG) biosynthesis in Devosia epidermidihirudinis

Class: Glycan metabolism. Proteins placed by automatic annotation (unreviewed entries).

Other members. Genes: WH87_00195 (A0A0F5QLC3)
